Establishment of Sister Chromatid Cohesion

Organism: Rattus norvegicus
Source: Reactome R-RNO-2468052; GO: sister chromatid cohesion (GO:0007062)

Inferred computationally, by protein orthology, from the curated human pathway; names of forms and residue numbers follow that pathway's proteins.

Evidence (PubMed): 22101327, 16890534, 15837422, 21111234, 18614053, 15958495

Parent pathway: S Phase

Steps in order:

Reaction 1: Acetylation of SMC3 subunit of chromosomal arm associated cohesin by ESCO1 or ESCO2
Equation: Cohesin:PDS5:WAPAL:Chromosomal Arm + 2 Ac-CoA → Ac-Cohesin:PDS5:WAPAL:Chromosomal Arm + 2 CoA
Compartment: nucleoplasm
Catalysed by: ESCO, N-acetyltransferase activity (EC 2.3.1.5)
Where:
  Cohesin:PDS5:WAPAL:Chromosomal Arm = complex of Sister Chromatid, Cohesin:PDS5:WAPAL
  Cohesin:PDS5:WAPAL = complex of PDS5, Cohesin Complex, Wapl
  PDS5 = any of PDS5A, PDS5B
  Cohesin Complex = complex of Q4KLH7, STAG2, STAG1, SMC3, SMC1A
  Ac-CoA = acetyl-CoA(4-)
  Ac-Cohesin:PDS5:WAPAL:Chromosomal Arm = complex of Ac-Cohesin:PDS5:WAPAL, Sister Chromatid
  Ac-Cohesin:PDS5:WAPAL = complex of PDS5, Ac-Cohesin Complex, Wapl
  Ac-Cohesin Complex = complex of Q4KLH7, STAG2, STAG1, SMC1A, 2xAcK-SMC3 (Smc3)
  2xAcK-SMC3 (Smc3): with N6-acetyl-L-lysine at 105, N6-acetyl-L-lysine at 106
  CoA = coenzyme A(4-)
  ESCO = any of ESCO1, ESCO2
Evidence (PubMed): 22101327, 18614053, 21111234, 22885700, 15958495
Follows, from another pathway: Cohesin binding to decondensed chromatin is facilitated by NIPBL:MAU2 (in Cohesin Loading onto Chromatin)
Leads to: step 2

Reaction 2: CDCA5 (Sororin) enables cohesion of sister chromosomal arms
Equation: Ac-Cohesin:PDS5:WAPAL:Chromosomal Arm [nucleoplasm] + Sister Chromatid [chromosome] + CDCA5 [nucleoplasm] → Sister Chromosomal Arms:Ac-Cohesin:PDS5:CDCA5:WAPAL [chromosome]
Where:
  Sister Chromosomal Arms:Ac-Cohesin:PDS5:CDCA5:WAPAL = complex of Ac-Cohesin:PDS5:CDCA5:WAPAL, 2 Sister Chromatid
  Ac-Cohesin:PDS5:CDCA5:WAPAL = complex of Ac-Cohesin Complex, Wapl, PDS5, CDCA5
Evidence (PubMed): 15837422, 21111234
Leads on, in another pathway, to: CDK1 phosphorylates CDCA5 (Sororin) at chromosomal arms (in Resolution of Sister Chromatid Cohesion)

Reaction 3: Acetylation of SMC3 subunit of centromeric chromatin associated cohesin by ESCO1 or ESCO2
Equation: Cohesin:PDS5:WAPAL:Centromere + 2 Ac-CoA → 2 CoA + Ac-Cohesin:PDS5:WAPAL:Centromere
Compartment: nucleoplasm
Catalysed by: ESCO, N-acetyltransferase activity (EC 2.3.1.5)
Where:
  Cohesin:PDS5:WAPAL:Centromere = complex of Sister Centromere, Cohesin:PDS5:WAPAL
  Ac-Cohesin:PDS5:WAPAL:Centromere = complex of Sister Centromere, Ac-Cohesin:PDS5:WAPAL
Evidence (PubMed): 22101327, 18411254, 8291532, 15821733, 18614053, 21111234, 15958495
Leads to: step 4

Reaction 4: CDCA5 (Sororin) enables cohesion of sister centromeres
Equation: Sister Centromere [chromosome] + CDCA5 [nucleoplasm] + Ac-Cohesin:PDS5:WAPAL:Centromere [nucleoplasm] → Sister Centromeres:Ac-Cohesin:PDS5:CDCA5:WAPAL [chromosome, centromeric region]
Where:
  Sister Centromeres:Ac-Cohesin:PDS5:CDCA5:WAPAL = complex of Centromere:Ac-Cohesin:PDS5:CDCA5:WAPAL, Sister Centromere
  Centromere:Ac-Cohesin:PDS5:CDCA5:WAPAL = complex of Sister Centromere, Ac-Cohesin:PDS5:CDCA5:WAPAL
Evidence (PubMed): 21111234
Leads on, in another pathway, to: Kinetochore assembly (in Resolution of Sister Chromatid Cohesion)

Participating genes (11): Cdca5, Esco1, Esco2, Pds5a, Pds5b, Q4KLH7, Smc1a, Smc3, Stag1, Stag2, Wapl